L-leucine biosynthesis in Leptospira semungkisensis

Class: Amino-acid biosynthesis. Proteins placed by automatic annotation (unreviewed entries).

Sub-pathway: L-leucine from 3-methyl-2-oxobutanoate
Step 1 of 4: 2-isopropylmalate synthase (EC 2.3.3.13). Genes: leuA (EHO59_15065, A0A4R9FN96)
  3-methyl-2-oxobutanoate + acetyl-CoA + H2O = (2S)-2-isopropylmalate + CoA + H(+) [RHEA:21524]
Step 2 of 4: 3-isopropylmalate dehydratase (EC 4.2.1.33). Genes: leuD (EHO59_15515, A0A4R9FKW3), leuC (EHO59_16335, A0A4R9FLI2), leuC (EHO59_15520, A0A4R9FLS0), leuD (EHO59_16340, A0A4V3JAT5)
  (2R,3S)-3-isopropylmalate = (2S)-2-isopropylmalate [RHEA:32287]
Step 3 of 4: 3-isopropylmalate dehydrogenase (EC 1.1.1.85). Genes: leuB (EHO59_15270, A0A4R9FND3)
  (2R,3S)-3-isopropylmalate + NAD(+) = 4-methyl-2-oxopentanoate + CO2 + NADH [RHEA:32271]
Step 4 of 4: branched-chain-amino-acid transaminase (EC 2.6.1.42). Genes: ilvE (EHO59_03405, A0A4R9G8H7)
  L-valine + 2-oxoglutarate = 3-methyl-2-oxobutanoate + L-glutamate [RHEA:24813]
  L-isoleucine + 2-oxoglutarate = (S)-3-methyl-2-oxopentanoate + L-glutamate [RHEA:24801]
  L-leucine + 2-oxoglutarate = 4-methyl-2-oxopentanoate + L-glutamate [RHEA:18321]
